Trehalose biosynthesis in Luteimicrobium xylanilyticum

Class: Glycan biosynthesis. Proteins placed by automatic annotation (unreviewed entries).

Member: alpha,alpha-trehalose-phosphate synthase (UDP-forming) (EC 2.4.1.15). Genes: otsA (KDY119_02942, A0A5P9QD72)
  D-glucose 6-phosphate + UDP-alpha-D-glucose = alpha,alpha-trehalose 6-phosphate + UDP + H(+) [RHEA:18889]
Other members. Genes: treZ (KDY119_01939, A0A5P9QAF6)
